Lipoprotein biosynthesis (diacylglyceryl transfer) in Pontibacter mucosus

Class: Protein modification. Proteins placed by automatic annotation (unreviewed entries).

Member: phosphatidylglycerol--prolipoprotein diacylglyceryl transferase (EC 2.5.1.145). Genes: lgt (C8N40_104114, A0A2T5YJA1)
  L-cysteinyl-[prolipoprotein] + a 1,2-diacyl-sn-glycero-3-phospho-(1'-sn-glycerol) = an S-1,2-diacyl-sn-glyceryl-L-cysteinyl-[prolipoprotein] + sn-glycerol 1-phosphate + H(+) [RHEA:56712]
